Organism: Zoysia japonica ssp. nagirizaki
Source: MapMan bin assignment (PLAZA 5.0)

Genes assigned to this bin (1):
- Zjn_sc00045.1.g01150.1.am.mk

MapMan bin: Secondary metabolism > phenolics > p-coumaroyl-CoA biosynthesis > phenylalanine ammonia lyase activity > substrate adaptor of regulatory SCF ubiquitin ligase (SAGL1)
Identifier: 9.2.1.1.3
Parent bin: Secondary metabolism > phenolics > p-coumaroyl-CoA biosynthesis > phenylalanine ammonia lyase activity
